MapMan bin: Nutrient uptake
Species: Trochodendron aralioides
Database: MapMan bin assignment (PLAZA 5.0)
Identifier: 25
Child terms with annotated genes: Nutrient uptake > nitrogen assimilation (45); Nutrient uptake > sulfur assimilation (19); Nutrient uptake > phosphorus assimilation (51); Nutrient uptake > metal homeostasis (83)

Nutrient uptake > nitrogen assimilation (45):
TAR272G0004, TAR362G1153, TAR365G0237, TAR371G0478, TAR371G0691, TAR371G0985, TAR371G1181, TAR374G0659, TAR375G0327, TAR375G0916, TAR375G0942, TAR375G1107, TAR376G0485, TAR383G0185, TAR383G0352, TAR462G0002, TAR622G0114, TAR622G0418, TAR622G0676, TAR622G0860, TAR622G1149, TAR623G0348, TAR623G0748, TAR623G1757, TAR624G0277,
TAR624G1222, TAR626G0363, TAR626G1853, TAR627G0984, TAR628G0228, TAR628G0464, TAR628G1096, TAR628G1493, TAR629G0003, TAR629G0032, TAR629G0300, TAR629G1097, TAR629G1362, TAR629G2355, TAR629G3187, TAR629G3418, TAR633G2713, TAR636G2034, TAR636G2777, TAR636G3494

Nutrient uptake > sulfur assimilation (19):
TAR626G1698, TAR622G1416, TAR371G1149, TAR633G1954, TAR362G0412, TAR381G1562, TAR383G1028, TAR633G1418, TAR622G1392, TAR628G0047, TAR628G0218, TAR623G0238, TAR374G1333, TAR624G1420, TAR374G0357, TAR376G1025, TAR627G0504, TAR633G1045, TAR623G1634

Nutrient uptake > phosphorus assimilation (51):
TAR622G1044, TAR623G0524, TAR381G0150, TAR629G1147, TAR636G1295, TAR636G3693, TAR622G0400, TAR374G0216, TAR365G0529, TAR633G2437, TAR381G0709, TAR624G0914, TAR365G0168, TAR627G0010, TAR622G1369, TAR381G1489, TAR633G2061, TAR636G3477, TAR362G0633, TAR636G3456, TAR365G0200, TAR362G0404, TAR636G2150, TAR371G0239, TAR371G0011,
TAR636G1194, TAR629G3147, TAR365G0118, TAR633G0809, TAR694G0001, TAR636G1938, TAR633G1219, TAR625G0355, TAR624G0123, TAR629G3511, TAR633G0846, TAR624G1418, TAR383G0728, TAR365G0975, TAR625G0302, TAR636G0067, TAR365G0252, TAR633G1854, TAR365G0605, TAR629G2409, TAR636G1657, TAR362G1113, TAR636G2835, TAR625G1512, TAR629G1117,
TAR629G1759

Nutrient uptake > metal homeostasis (83):
- TAR362G1250
- TAR376G0520
- TAR383G0136
- TAR369G0371
- TAR381G0562
- TAR374G0090
- TAR374G1450
- TAR374G0170
- TAR633G0164
- TAR626G0432
- TAR636G0760
- TAR627G0701
- TAR371G0790
- TAR623G1015
- TAR629G2638
- TAR623G0723
- TAR625G0149
- TAR624G1103
- TAR624G0248
- TAR624G0781
- TAR375G0896
- TAR629G1325
- TAR376G1109
- TAR629G3308
- TAR628G0195
- TAR376G1164
- TAR381G1681
- TAR623G0669
- TAR626G0330
- TAR633G1823
- TAR376G0456
- TAR362G0297
- TAR369G1011
- TAR381G0937
- TAR622G0824
- TAR633G1783
- TAR636G0719
- TAR624G1083
- TAR628G1174
- TAR623G1389
- TAR375G0278
- TAR623G0381
- TAR374G0459
- TAR622G1293
- TAR636G1411
- TAR628G0521
- TAR623G0757
- TAR625G0874
- TAR629G1742
- TAR625G0050
- TAR629G2613
- TAR623G1403
- TAR623G1624
- TAR625G0194
- TAR369G0871
- TAR626G0287
- TAR625G1117
- TAR622G0465
- TAR374G1263
- TAR365G0667
- TAR623G0747
- TAR629G0869
- TAR633G0979
- TAR626G0629
- TAR374G1086
- TAR633G1048
- TAR623G0359
- TAR369G0329
- TAR629G2156
- TAR667G0002
- TAR362G0010
- TAR633G0963
- TAR629G2428
- TAR369G0819
- TAR381G1201
- TAR636G1240
- TAR633G2481
- TAR623G1782
- TAR622G1390
- TAR623G0825
- TAR383G0543
- TAR381G1653
- TAR629G0971
